D-glycero-D-manno-heptose 7-phosphate biosynthesis in Aliiglaciecola lipolytica E3

Class: Carbohydrate biosynthesis. Proteins placed by automatic annotation (unreviewed entries).

Sub-pathway: D-glycero-alpha-D-manno-heptose 7-phosphate and D-glycero-beta-D-manno-heptose 7-phosphate from sedoheptulose 7-phosphate
Step 1 of 1: D-sedoheptulose-7-phosphate isomerase (EC 5.3.1.28). Genes: gmhA (GLIP_2997, K6YG53)
  2 D-sedoheptulose 7-phosphate = D-glycero-alpha-D-manno-heptose 7-phosphate + D-glycero-beta-D-manno-heptose 7-phosphate [RHEA:27489]
